Vitamin B12 metabolism in Bacteroides fragilis BOB25
Subsystem of AGORA2 Bacteroides fragilis BOB25, a genome-scale metabolic model of Bacteroides fragilis BOB25, version 2.01. It holds 23 reactions and 11 genes.

reaction | equation | compartment | EC | gene rule | PMID
adenosylcobyric acid synthase (glutamine-hydrolysing) | Adenosyl cobyrinate diamide + 4 ATP + 4 L-glutamine + 4 H2O => adenosyl-cobyric acid + 4 ADP + 4 L-glutamate + 4 H+ + 4 phosphate | cytosol | 6.3.5.10 | Bacteroides_fragilis_BOB25__.RAST.CDS.2338 | -
adenosylcobinamide-phosphate synthase | adenosyl-cobyric acid + 1-Aminopropan-2-ol + ATP => Adenosyl cobinamide + ADP + H+ + phosphate | cytosol | 6.3.1.10 | Bacteroides_fragilis_BOB25__.RAST.CDS.2336 | -
Adenosyl cobinamide kinase | Adenosyl cobinamide + ATP => Adenosyl cobinamide phosphate + ADP + H+ | cytosol | 2.7.1.156 | Bacteroides_fragilis_BOB25__.RAST.CDS.2332 | -
Adenosyl cobinamide phosphate guanyltransferase | Adenosyl cobinamide phosphate + GTP + H+ => Adenosine-GDP-cobinamide + Diphosphate | cytosol | 2.7.1.156 | Bacteroides_fragilis_BOB25__.RAST.CDS.2332 | -
Adenosylcobalamin 5-phosphate synthase | Adenosine-GDP-cobinamide + N1-(alpha-D-ribosyl)-5,6-dimethylbenzimidazole => Adenosylcobalamin + GMP + H+ | cytosol | 3.1.3.73 | Bacteroides_fragilis_BOB25__.RAST.CDS.2334 | -
Adenosyl cobinamide kinase (GTP) | Adenosyl cobinamide + GTP => Adenosyl cobinamide phosphate + GDP + H+ | cytosol | 2.7.1.156 | Bacteroides_fragilis_BOB25__.RAST.CDS.2332 | -
Cobinamide adenyltransferase | ATP + Cobinamide + H+ <=> Adenosyl cobinamide + triphosphate(5-) | cytosol | 2.5.1.17 | - | -
adenosylcobinamide-phosphate synthase | adenosyl-cobyric acid + D-1-Aminopropan-2-ol O-phosphate + ATP => Adenosyl cobinamide phosphate + ADP + H+ + phosphate | cytosol | 6.3.1.10 | Bacteroides_fragilis_BOB25__.RAST.CDS.2336 | -
precorrin-8X methylmutase | cobalt-precorrin 8 <=> Cobyrinate | cytosol | 5.4.1.2 | Bacteroides_fragilis_BOB25__.RAST.CDS.2365 | -
Oxygen Independent coproporphyrinogen-III oxidase | 2 S-Adenosyl-L-methionine + Coproporphyrinogen III => 2 CO2 + 2 5-Deoxyadenosine + 2 L-methionine + Protoporphyrinogen IX | cytosol | 1.3.99.22 | Bacteroides_fragilis_BOB25__.RAST.CDS.1766 | -
precorrin-3B C17-methyltransferase | S-Adenosyl-L-methionine + Precorrin 3B => S-Adenosyl-L-homocysteine + 3 H+ + Precorrin 4 | cytosol | 2.1.1.131 | Bacteroides_fragilis_BOB25__.RAST.CDS.2365 | -
precorrin-4 C11-methyltransferase | S-Adenosyl-L-methionine + Precorrin 4 => S-Adenosyl-L-homocysteine + H+ + Precorrin 5 | cytosol | 2.1.1.133 | Bacteroides_fragilis_BOB25__.RAST.CDS.2367 | -
precorrin-8X methylmutase | H+ + Precorrin 8 => Hydrogenobyrinate | cytosol | 5.4.1.2 | Bacteroides_fragilis_BOB25__.RAST.CDS.2365 | -
alpha-ribazole 5-phosphate phosphatase | N1-(5-Phospho-alpha-D-ribosyl)-5,6-dimethylbenzimidazole + H2O => phosphate + N1-(alpha-D-ribosyl)-5,6-dimethylbenzimidazole | cytosol | 3.1.3.- | Bacteroides_fragilis_BOB25__.RAST.CDS.2335 | -
threonine-phosphate decarboxylase | H+ + L-Threonine O-3-phosphate => D-1-Aminopropan-2-ol O-phosphate + CO2 | cytosol | 4.1.1.81 | Bacteroides_fragilis_BOB25__.RAST.CDS.2337 | -
uroporphyrinogen methyltransferase | 2 S-Adenosyl-L-methionine + Uroporphyrinogen III => 2 S-Adenosyl-L-homocysteine + dihydrosirohydrochlorin + H+ | cytosol | 2.1.1.107 | - | -
precorrin-2 C20-methyltransferase | S-Adenosyl-L-methionine + dihydrosirohydrochlorin => S-Adenosyl-L-homocysteine + H+ + Precorrin 3 A | cytosol | 2.1.1.130 | Bacteroides_fragilis_BOB25__.RAST.CDS.2052 | -
sirohydrochlorin dehydrogenase (NAD) | dihydrosirohydrochlorin + NAD+ => H+ + NADH + sirohydrochlorin | cytosol | 1.3.1.76, 2.1.1.107 | - | -
sirohydrochlorin cobaltochelatase, irreversible | Co2+ + sirohydrochlorin => cobalt-precorrin 2 + H+ | cytosol | 4.99.1.3 | Bacteroides_fragilis_BOB25__.RAST.CDS.2358 | -
precorrin-2 C20-methyltransferase | S-Adenosyl-L-methionine + cobalt-precorrin 2 => S-Adenosyl-L-homocysteine + cobalt-precorrin 3 + H+ | cytosol | 2.1.1.130 | Bacteroides_fragilis_BOB25__.RAST.CDS.2052 | -
precorrin-3B C17-methyltransferase | S-Adenosyl-L-methionine + cobalt-precorrin 3 => S-Adenosyl-L-homocysteine + cobalt-precorrin 4 | cytosol | 2.1.1.131 | Bacteroides_fragilis_BOB25__.RAST.CDS.2365 | -
precorrin-4 C11-methyltransferase | S-Adenosyl-L-methionine + cobalt-precorrin 4 => S-Adenosyl-L-homocysteine + cobalt-precorrin 5 + H+ | cytosol | 2.1.1.133 | Bacteroides_fragilis_BOB25__.RAST.CDS.2367 | -
sirohydrochlorin ferrochelatase | Fe2+ + sirohydrochlorin => 3 H+ + Siroheme | cytosol | 2.1.1.107, 1.3.1.76, 4.99.1.4 | Bacteroides_fragilis_BOB25__.RAST.CDS.2358 | -

Genes: Bacteroides_fragilis_BOB25__.RAST.CDS.2332, Bacteroides_fragilis_BOB25__.RAST.CDS.2336, Bacteroides_fragilis_BOB25__.RAST.CDS.2338, Bacteroides_fragilis_BOB25__.RAST.CDS.2334, Bacteroides_fragilis_BOB25__.RAST.CDS.2052, Bacteroides_fragilis_BOB25__.RAST.CDS.2365, Bacteroides_fragilis_BOB25__.RAST.CDS.2367, Bacteroides_fragilis_BOB25__.RAST.CDS.1766, Bacteroides_fragilis_BOB25__.RAST.CDS.2335, Bacteroides_fragilis_BOB25__.RAST.CDS.2358, Bacteroides_fragilis_BOB25__.RAST.CDS.2337